D-ribose degradation in Erwinia psidii

Class: Carbohydrate metabolism. Proteins placed by automatic annotation (unreviewed entries).

Sub-pathway: D-ribose 5-phosphate from beta-D-ribopyranose
Step 1 of 2: D-ribose pyranase (EC 5.4.99.62). Genes: rbsD (EB241_06325, A0A3N6V172)
  beta-D-ribopyranose = beta-D-ribofuranose [RHEA:25432]
Step 2 of 2: ribokinase (EC 2.7.1.15). Genes: rbsK (EB241_06305, A0A3N6TU65)
  D-ribose + ATP = D-ribose 5-phosphate + ADP + H(+) [RHEA:13697]
